One subsystem of EMBL GEMs Sulfurimonas hongkongensis AST 10, a genome-scale metabolic model of Sulfurimonas hongkongensis AST 10: 3 reactions and 3 genes.
The model file names no subsystems; reactions are grouped by the subsystem or pathway that their identifiers have in BiGG, VMH, KEGG or MetaCyc, so a group may be only a fragment of its pathway.

- FMN + H2O → Phosphate + Riboflavin in the cytosol. ACP1 FMN (EC 3.1.3.2), encoded by WP_021287281.1.
- GTP + 3 H2O → Formate + 2 H+ + Diphosphate + 2 5 Diamino 6 hydroxy 4 5 phosphoribosylamino pyrimidine in the cytosol. GTP cyclohydrolase II, encoded by WP_021287539.1.
- H+ + H2O + 2 5 Diamino 6 hydroxy 4 5 phosphoribosylamino pyrimidine → 5-Amino-6-(5'-phosphoribosylamino)uracil + Ammonium in the cytosol. Diaminohydroxyphosphoribosylaminopyrimidine deaminase, encoded by WP_021288208.1.

Subsystem: Riboflavin metabolism